Path2Models BMID000000141080: Naphthalene degradation
Organism: Picrophilus torridus (strain ATCC 700027 / DSM 9790 / JCM 10055 / NBRC 100828)
2 reactions and 3 genes.
The model assigns no subsystems; reactions are grouped by the KEGG pathway of their KEGG reaction, so a group may be only a fragment of its pathway. Arrows are two-way because the pipeline did not curate directions.

1. 1-hydroxymethylnaphthalene:NAD+ oxidoreductase (MNXR16994_i), EC 1.1.1.1
   H(+) + NADH(2-) + 1-naphthaldehyde <-> (1-naphthyl)methanol + NAD(+)  (intracellular)
   Genes: PTO0757 or PTO0846 or PTO1249
   KEGG R06917

2. (2-naphthyl)methanol:NAD+ oxidoreductase (MNXR12173_i), EC 1.1.1.1, 1.1.1.90
   H(+) + NADH(2-) + 2-naphthaldehyde <-> (2-naphthyl)methanol + NAD(+)  (intracellular)
   Genes: PTO0757 or PTO0846 or PTO1249
   KEGG R06927

Genes: PTO0757, PTO0846, PTO1249